Organism: Vavraia culicis subsp. floridensis. Proteins placed by automatic annotation (unreviewed entries).

Member: triose-phosphate isomerase (EC 5.3.1.1). Genes: VCUG_02335 (L2GR79)
  D-glyceraldehyde 3-phosphate = dihydroxyacetone phosphate [RHEA:18585]

Pathway: gluconeogenesis (carbohydrate biosynthesis) in Vavraia culicis subsp. floridensis.
